# Xylene degradation - Paraburkholderia edwinii
KEGG pathway pew00622
Organism: Paraburkholderia edwinii (Prokaryotes > Bacteria > Betaproteobacteria > Paraburkholderia)
Genes are placed on KEGG's reference pathway by orthology. The organism may not use every step.
Class: Metabolism > Xenobiotics biodegradation and metabolism

Reactions
  2-Hydroxy-2,4-pentadienoate => 4-Hydroxy-2-oxopentanoate. 2-Hydroxy-2,4-pentadienoate + H2O <=> 4-Hydroxy-2-oxopentanoate (R02601, EC 4.2.1.80). Catalysed by 2-keto-4-pentenoate hydratase: KZJ38_12970, KZJ38_26085.
  4-Hydroxy-2-oxopentanoate => Pyruvate + Acetaldehyde. Acetaldehyde + Pyruvate <=> 4-Hydroxy-2-oxopentanoate (R00750, EC 4.1.3.39). Catalysed by 4-hydroxy 2-oxovalerate aldolase: dmpG (KZJ38_28105).
  Acetaldehyde <=> Acetyl-CoA. Acetaldehyde + CoA + NAD+ <=> Acetyl-CoA + NADH + H+ (R00228, EC 1.2.1.10). Catalysed by acetaldehyde dehydrogenase: KZJ38_28100.
  2-Hydroxy-5-methyl-cis,cis-muconate <=> 2-Oxo-5-methyl-cis-muconate (R05389, EC 5.3.2.6). Catalysed by 4-oxalocrotonate tautomerase: KZJ38_12485, KZJ38_28725, KZJ38_30495.
